AGORA2 Enterococcus faecalis ERR1204025: Nucleotide interconversion
Organism: Enterococcus faecalis ERR1204025
63 reactions and 32 genes.

1. 2,3-Cyclic UMP 3-nucleotidohydrolase, EC 3.1.4.16
   2,3-cyclic UMP(1-) + H2O -> 3-UMP(2-) + H+  (cytosol)
   Genes: ERR1204025.contigs.RAST.CDS.538 or ERR1204025.contigs.RAST.CDS.2626

2. 2,3-Cyclic CMP 3-nucleotidohydrolase, EC 3.1.4.16
   2,3-Cyclic CMP + H2O -> 3-cmp + H+  (cytosol)
   Genes: ERR1204025.contigs.RAST.CDS.2626 or ERR1204025.contigs.RAST.CDS.538

3. 2,3-Cyclic AMP 3-nucleotidohydrolase, EC 3.1.4.16
   2,3-Cyclic AMP + H2O -> 3-AMP(2-) + H+  (cytosol)
   Genes: ERR1204025.contigs.RAST.CDS.538 or ERR1204025.contigs.RAST.CDS.2626

4. 2,3-Cyclic GMP 3-nucleotidohydrolase, EC 3.1.4.16
   2,3-Cyclic GMP + H2O -> 3-GMP + H+  (cytosol)
   Genes: ERR1204025.contigs.RAST.CDS.538 or ERR1204025.contigs.RAST.CDS.2626

5. Adenylate Kinase, EC 2.7.4.3
   AMP + ATP <-> 2 ADP  (cytosol)
   Genes: ERR1204025.contigs.RAST.CDS.568

6. adenylate kinase (Inorganic triphosphate), EC 2.7.4.3
   AMP + triphosphate(5-) <-> ADP + Diphosphate  (cytosol)
   Genes: ERR1204025.contigs.RAST.CDS.568

7. Adenylate Cyclase, EC 4.6.1.1
   ATP -> 3,5-cyclic AMP(1-) + Diphosphate  (cytosol)
   Genes: ERR1204025.contigs.RAST.CDS.2494 or ERR1204025.contigs.RAST.CDS.2494

8. ADPribose Diphosphatase, EC 3.6.1.13
   ADPribose + H2O -> AMP + 2 H+ + alpha-D-Ribose 5-phosphate  (cytosol)
   Genes: ERR1204025.contigs.RAST.CDS.2518

9. 3, 5-Bisphosphate Nucleotidase, EC 3.1.3.7, 3.1.3.97
   H2O + adenosine 3,5-bismonophosphate(4-) -> AMP + phosphate  (cytosol)

10. ATPcytidine 5-Phosphotransferase, EC 2.7.1.213, 2.7.1.48
   ATP + Cytidine -> ADP + CMP + H+  (cytosol)
   Genes: ERR1204025.contigs.RAST.CDS.727

11. cytidine kinase (GTP), EC 2.7.1.213, 2.7.1.48
   Cytidine + GTP -> CMP + GDP + H+  (cytosol)
   Genes: ERR1204025.contigs.RAST.CDS.727

12. Cytidylate Kinase (CMP), EC 2.7.4.14, 2.7.4.25
   ATP + CMP <-> ADP + CDP  (cytosol)
   Genes: ERR1204025.contigs.RAST.CDS.3021

13. Nucleoside-Diphosphate Kinase (ATP:CDP), EC 2.7.4.6
   ATP + CDP <-> ADP + CTP  (cytosol)
   Genes: ERR1204025.contigs.RAST.CDS.969

14. ribonucleoside-triphosphate reductase (CTP), EC 1.17.4.2
   CTP + Reduced thioredoxin -> dCTP + H2O + Oxidized thioredoxin  (cytosol)
   Genes: ERR1204025.contigs.RAST.CDS.670

15. Nucleoside-Diphosphate Kinase (ATP:dCDP), EC 2.7.4.6
   ATP + dCDP <-> ADP + dCTP  (cytosol)
   Genes: ERR1204025.contigs.RAST.CDS.969

16. Ribonucleoside-Diphosphate Reductase (CDP), EC 1.17.4.1
   CDP + Reduced thioredoxin -> dCDP + H2O + Oxidized thioredoxin  (cytosol)
   Genes: (ERR1204025.contigs.RAST.CDS.3080 or ERR1204025.contigs.RAST.CDS.1263) and ERR1204025.contigs.RAST.CDS.1261 and ERR1204025.contigs.RAST.CDS.1262

17. Cytidylate Kinase (dCMP), EC 2.7.4.13, 2.7.4.14, 2.7.4.25
   ATP + dCMP <-> ADP + dCDP  (cytosol)
   Genes: ERR1204025.contigs.RAST.CDS.3021

18. Deoxyuridine Kinase (ATP:Deoxyuridine), EC 2.7.1.145, 2.7.1.21
   ATP + Deoxyuridine -> ADP + dUMP + H+  (cytosol)
   Genes: ERR1204025.contigs.RAST.CDS.2387

19. Thymidylate Synthase, EC 2.1.1.45
   dUMP + 5,10-Methylenetetrahydrofolate -> 7,8-Dihydrofolate + dTMP  (cytosol)
   Genes: ERR1204025.contigs.RAST.CDS.2993

20. DTMP Kinase, EC 2.7.4.12, 2.7.4.13, 2.7.4.9
   ATP + dTMP -> ADP + dTDP  (cytosol)
   Genes: ERR1204025.contigs.RAST.CDS.680

21. Nucleoside-Diphosphate Kinase (ATP:dTDP), EC 2.7.4.6
   ATP + dTDP <-> ADP + dTTP  (cytosol)
   Genes: ERR1204025.contigs.RAST.CDS.969

22. Deoxyuridine Phosphorylase, EC 2.4.2.1, 2.4.2.2, 2.4.2.3, 2.4.2.4
   Deoxyuridine + phosphate <-> 2-Deoxy-D-ribose 1-phosphate + uracil  (cytosol)
   Genes: (ERR1204025.contigs.RAST.CDS.606 or ERR1204025.contigs.RAST.CDS.607) or ERR1204025.contigs.RAST.CDS.617

23. Inosine hydrolase, EC 3.2.2.8
   H2O + Inosine -> Hypoxanthine + D-ribose  (cytosol)
   Genes: ERR1204025.contigs.RAST.CDS.2746

24. hypoxanthine dehydrogenase, EC 1.17.1.4
   H2O + Hypoxanthine + NAD+ -> H+ + NADH + Xanthine  (cytosol)
   Genes: (ERR1204025.contigs.RAST.CDS.2401 or ERR1204025.contigs.RAST.CDS.2402) or (ERR1204025.contigs.RAST.CDS.2402 or ERR1204025.contigs.RAST.CDS.2401)

25. Purine-Nucleoside Phosphorylase (Xanthosine), EC 2.4.2.-, 2.4.2.1
   phosphate + xanthosine <-> alpha-D-Ribose 1-phosphate + Xanthine  (cytosol)
   Genes: ERR1204025.contigs.RAST.CDS.606 or ERR1204025.contigs.RAST.CDS.607

26. Purine-Nucleoside Phosphorylase (Adenosine), EC 2.4.2.1
   Adenosine + phosphate <-> Adenine + alpha-D-Ribose 1-phosphate  (cytosol)
   Genes: ERR1204025.contigs.RAST.CDS.607 or ERR1204025.contigs.RAST.CDS.606

27. adenine deaminase, EC 3.5.4.2
   Adenine + H2O + H+ -> Hypoxanthine + Ammonium  (cytosol)
   Genes: ERR1204025.contigs.RAST.CDS.1424

28. Nucleoside-Diphosphate Kinase (ATP:GDP), EC 2.7.4.6
   ATP + GDP <-> ADP + GTP  (cytosol)
   Genes: ERR1204025.contigs.RAST.CDS.969

29. Nucleoside-Diphosphate Kinase (ATP:UDP), EC 2.7.4.6
   ATP + UDP <-> ADP + UTP  (cytosol)
   Genes: ERR1204025.contigs.RAST.CDS.969

30. CTP Synthase (NH3), EC 6.3.4.2
   ATP + Ammonium + UTP -> ADP + CTP + 2 H+ + phosphate  (cytosol)
   Genes: ERR1204025.contigs.RAST.CDS.1521

31. UTPcytidine 5-phosphotransferase, EC 2.7.1.48
   Cytidine + UTP -> CMP + H+ + UDP  (cytosol)
   Genes: ERR1204025.contigs.RAST.CDS.727

32. ribonucleoside-triphosphate reductase (UTP), EC 1.17.4.2
   Reduced thioredoxin + UTP -> dUTP + H2O + Oxidized thioredoxin  (cytosol)
   Genes: ERR1204025.contigs.RAST.CDS.670

33. Nucleoside-Diphosphate Kinase (ATP:dUDP), EC 2.7.4.6
   ATP + dUDP <-> ADP + dUTP  (cytosol)
   Genes: ERR1204025.contigs.RAST.CDS.969

34. 5-Nucleotidase (AMP), EC 3.1.3.5
   AMP + H2O -> Adenosine + phosphate  (cytosol)
   Genes: ERR1204025.contigs.RAST.CDS.2626

35. guanosine-3,5-bis(diphosphate) 3-diphosphatase, EC 3.1.7.2
   H2O + Guanosine 3,5-bis(diphosphate) -> GDP + Diphosphate  (cytosol)
   Genes: ERR1204025.contigs.RAST.CDS.431

36. Ribonucleoside-Diphosphate Reductase (ADP), EC 1.17.4.1
   ADP + Reduced thioredoxin -> dADP + H2O + Oxidized thioredoxin  (cytosol)
   Genes: ERR1204025.contigs.RAST.CDS.1261 and ERR1204025.contigs.RAST.CDS.1262 and (ERR1204025.contigs.RAST.CDS.1263 or ERR1204025.contigs.RAST.CDS.3080)

37. guanylate kinase (GMPdATP), EC 2.7.4.8
   dATP + GMP <-> dADP + GDP  (cytosol)
   Genes: ERR1204025.contigs.RAST.CDS.2426 or ERR1204025.contigs.RAST.CDS.1037

38. Nucleoside-Diphosphate Kinase (ATP:dADP), EC 2.7.4.6
   ATP + dADP <-> ADP + dATP  (cytosol)
   Genes: ERR1204025.contigs.RAST.CDS.969

39. ATP:AMP Phosphotransferase Ec:2.7.4.11
   ATP + dAMP(2-) <-> ADP + dADP  (cytosol)
   Genes: ERR1204025.contigs.RAST.CDS.568

40. Ribonucleoside-Diphosphate Reductase (GDP), EC 1.17.4.1
   GDP + Reduced thioredoxin -> dGDP + H2O + Oxidized thioredoxin  (cytosol)
   Genes: ERR1204025.contigs.RAST.CDS.1261 and ERR1204025.contigs.RAST.CDS.1262 and (ERR1204025.contigs.RAST.CDS.3080 or ERR1204025.contigs.RAST.CDS.1263)

41. Deoxyguanylate Kinase (dGMP:ATP), EC 2.7.4.12, 2.7.4.13, 2.7.4.8
   ATP + dGMP <-> ADP + dGDP  (cytosol)
   Genes: ERR1204025.contigs.RAST.CDS.2426 or ERR1204025.contigs.RAST.CDS.1037

42. Nucleoside-Diphosphate Kinase (ATP:dGDP), EC 2.7.4.6
   ATP + dGDP <-> ADP + dGTP  (cytosol)
   Genes: ERR1204025.contigs.RAST.CDS.969

43. Ribonucleoside-Diphosphate Reductase (UDP), EC 1.17.4.1
   Reduced thioredoxin + UDP -> dUDP + H2O + Oxidized thioredoxin  (cytosol)
   Genes: ERR1204025.contigs.RAST.CDS.1261 and ERR1204025.contigs.RAST.CDS.1262 and (ERR1204025.contigs.RAST.CDS.3080 or ERR1204025.contigs.RAST.CDS.1263)

44. ribonucleoside-triphosphate reductase (ATP), EC 1.17.4.2
   ATP + Reduced thioredoxin -> dATP + H2O + Oxidized thioredoxin  (cytosol)
   Genes: ERR1204025.contigs.RAST.CDS.670

45. ribonucleoside-triphosphate reductase (GTP), EC 1.17.4.2
   GTP + Reduced thioredoxin -> dGTP + H2O + Oxidized thioredoxin  (cytosol)
   Genes: ERR1204025.contigs.RAST.CDS.670

46. Thymidine Kinase (ATP:Thymidine), EC 2.7.1.145, 2.7.1.21
   ATP + Thymidine -> ADP + dTMP + H+  (cytosol)
   Genes: ERR1204025.contigs.RAST.CDS.2387

47. uridylate kinase (UMP), EC 2.7.4.22
   ATP + UMP -> ADP + UDP  (cytosol)

48. Adenylosuccinate Synthase, EC 6.3.4.4
   L-aspartate + GTP + IMP -> N6-(1,2-Dicarboxyethyl)-AMP + GDP + 2 H+ + phosphate  (cytosol)
   Genes: ERR1204025.contigs.RAST.CDS.2583

49. ITPcytidine 5-phosphotransferase, EC 2.7.4.14
   Cytidine + ITP(3-) -> CMP + H+ + IDP(3-)  (cytosol)
   Genes: ERR1204025.contigs.RAST.CDS.3021

50. Nucleoside-Diphosphate Kinase (ATP:IDP), EC 2.7.4.6
   ATP + IDP(3-) <-> ADP + ITP(3-)  (cytosol)
   Genes: ERR1204025.contigs.RAST.CDS.969

51. Deoxyadenosine Deaminase, EC 3.5.4.4
   2-deoxyadenosine + H2O + H+ -> Deoxyinosine + Ammonium  (cytosol)
   Genes: ERR1204025.contigs.RAST.CDS.619

52. Deoxyadenosine Kinase, EC 2.7.1.145, 2.7.1.74, 2.7.1.76
   ATP + 2-deoxyadenosine -> ADP + dAMP(2-) + H+  (cytosol)
   Genes: ERR1204025.contigs.RAST.CDS.1632 and ERR1204025.contigs.RAST.CDS.1632

53. 5-Nucleotidase (dAMP), EC 3.1.3.5, 3.1.3.89
   dAMP(2-) + H2O -> 2-deoxyadenosine + phosphate  (cytosol)
   Genes: ERR1204025.contigs.RAST.CDS.2626

54. Guanylate Kinase (GMP:ATP), EC 2.7.4.8
   ATP + GMP <-> ADP + GDP  (cytosol)
   Genes: ERR1204025.contigs.RAST.CDS.1037 or ERR1204025.contigs.RAST.CDS.2426

55. GMP Reductase, EC 1.7.1.7
   GMP + 2 H+ + NADPH -> IMP + NADP+ + Ammonium  (cytosol)
   Genes: ERR1204025.contigs.RAST.CDS.2311

56. IMP Dehydrogenase, EC 1.1.1.205
   H2O + IMP + NAD+ -> H+ + NADH + Xanthosine 5-phosphate  (cytosol)
   Genes: ERR1204025.contigs.RAST.CDS.2531

57. GMP Synthase, EC 6.3.5.2
   ATP + L-glutamine + H2O + Xanthosine 5-phosphate -> AMP + L-glutamate + GMP + 2 H+ + Diphosphate  (cytosol)

58. 5-Nucleotidase (GMP), EC 3.1.3.5
   GMP + H2O -> Guanosine + phosphate  (cytosol)
   Genes: ERR1204025.contigs.RAST.CDS.2626

59. Guanosine ribohydrolase, EC 3.2.2.1
   Guanosine + H2O -> Guanine + D-ribose  (cytosol)
   Genes: ERR1204025.contigs.RAST.CDS.2746

60. 5-Nucleotidase (XMP), EC 3.1.3.5
   H2O + Xanthosine 5-phosphate -> phosphate + xanthosine  (cytosol)
   Genes: ERR1204025.contigs.RAST.CDS.2626

61. Xanthosine hydrolase, EC 3.2.2.8
   H2O + xanthosine -> D-ribose + Xanthine  (cytosol)
   Genes: ERR1204025.contigs.RAST.CDS.2746

62. 5-Nucleotidase (dGMP), EC 3.1.3.5, 3.1.3.89
   dGMP + H2O -> Deoxyguanosine + phosphate  (cytosol)
   Genes: ERR1204025.contigs.RAST.CDS.2626

63. ATP:Deoxyguanosine 5-Phosphotransferase, EC 2.7.1.113
   ATP + Deoxyguanosine -> ADP + dGMP + H+  (cytosol)
   Genes: ERR1204025.contigs.RAST.CDS.1632 and ERR1204025.contigs.RAST.CDS.1632

Genes: ERR1204025.contigs.RAST.CDS.538, ERR1204025.contigs.RAST.CDS.2626, ERR1204025.contigs.RAST.CDS.1424, ERR1204025.contigs.RAST.CDS.568, ERR1204025.contigs.RAST.CDS.2494, ERR1204025.contigs.RAST.CDS.2518, ERR1204025.contigs.RAST.CDS.2583, ERR1204025.contigs.RAST.CDS.1521, ERR1204025.contigs.RAST.CDS.727, ERR1204025.contigs.RAST.CDS.3021, ERR1204025.contigs.RAST.CDS.619, ERR1204025.contigs.RAST.CDS.1632, ERR1204025.contigs.RAST.CDS.2426, ERR1204025.contigs.RAST.CDS.1037, ERR1204025.contigs.RAST.CDS.680, ERR1204025.contigs.RAST.CDS.2387, ERR1204025.contigs.RAST.CDS.606, ERR1204025.contigs.RAST.CDS.607, ERR1204025.contigs.RAST.CDS.617, ERR1204025.contigs.RAST.CDS.2311, ERR1204025.contigs.RAST.CDS.2746, ERR1204025.contigs.RAST.CDS.2401, ERR1204025.contigs.RAST.CDS.2402, ERR1204025.contigs.RAST.CDS.2531, ERR1204025.contigs.RAST.CDS.969, ERR1204025.contigs.RAST.CDS.431, ERR1204025.contigs.RAST.CDS.1261, ERR1204025.contigs.RAST.CDS.1262, ERR1204025.contigs.RAST.CDS.1263, ERR1204025.contigs.RAST.CDS.3080, ERR1204025.contigs.RAST.CDS.670, ERR1204025.contigs.RAST.CDS.2993